L-proline degradation into L-glutamate in Thermomonas brevis

Class: Amino-acid degradation. Proteins placed by automatic annotation (unreviewed entries).

Sub-pathway: L-glutamate from L-proline
Step 2 of 2: L-glutamate gamma-semialdehyde dehydrogenase (EC 1.2.1.88); proline dehydrogenase (EC 1.5.5.2). Genes: putA (H9L17_11050, A0A7G9QQV6)
  L-glutamate 5-semialdehyde + NAD(+) + H2O = L-glutamate + NADH + 2 H(+) [RHEA:30235]
  L-proline + a quinone = (S)-1-pyrroline-5-carboxylate + a quinol + H(+) [RHEA:23784]
